4 hydroxyphenylacetate catabolism in Clostridium hungatei DSM 14427
Subsystem of EMBL GEMs Clostridium hungatei DSM 14427, a genome-scale metabolic model of Clostridium hungatei DSM 14427. It holds 7 reactions and 1 gene.
The model file names no subsystems; reactions are grouped by the subsystem or pathway that their identifiers have in BiGG, VMH, KEGG or MetaCyc, so a group may be only a fragment of its pathway.

reaction | equation | compartment | EC | gene rule | PMID
HPA3MO: 4 hydroxyphenylacetate 3 monooxygenase nadh | H+ + Nicotinamide adenine dinucleotide - reduced + O2 + 4-Hydroxyphenylacetate -> H2O + Nicotinamide adenine dinucleotide + 3-4-Dihydroxyphenylacetate | cytosol | 1.14.14.9 | - | -
DHPDO: 3 4 dihydroxyphenylacetate 2 3 dioxygenase | O2 + 3-4-Dihydroxyphenylacetate -> H+ + 2-Hydroxy-5-carboxymethylmuconate-Semialdehyde | cytosol | 1.13.11.15 | - | -
CMCMSAD: 4 carboxy 2 hydroxymuconate 6 semialdehyde dehydrogenase | H2O + Nicotinamide adenine dinucleotide + 2-Hydroxy-5-carboxymethylmuconate-Semialdehyde -> 2 H+ + Nicotinamide adenine dinucleotide - reduced + 5-Carboxymethyl-2-hydroxymuconate | cytosol | 1.2.1.60 | - | -
CMHMI: 5 carboxymethyl 2 hydroxymuconate delta isomerase | 5-Carboxymethyl-2-hydroxymuconate -> 5-Carboxy-2-oxohept-3-enedioate | cytosol | 5.3.3.10 | - | -
OPTCCL: 5 carboxy 2 oxohept 3 enedioate decarboxylation | H+ + 5-Carboxy-2-oxohept-3-enedioate -> CO2 + 2-Hydroxyhepta-2-4-dienedioate | cytosol | - | WP_080065763.1 | -
2HH24DDH: 2hh24dd hydratase | H2O + 2-Hydroxyhepta-2-4-dienedioate -> 4-Hydroxy-2-ketopimelate | cytosol | - | - | -
4H2KPILY: 4h2kpi Lyase | 4-Hydroxy-2-ketopimelate -> Pyruvate + Succinic semialdehyde | cytosol | 4.1.2.52 | - | -